Pathway: Pyruvate metabolism - Chloracidobacterium thermophilum
KEGG pathway ctm00620
Organism: Chloracidobacterium thermophilum (Prokaryotes > Bacteria > Acidobacteriota > Chloracidobacterium)
Derived from the reference map by orthology, which does not show that the pathway is active here.
Class: Metabolism > Carbohydrate metabolism

[Pyruvate oxidation, pyruvate => acetyl-CoA (module M00307, complete in this genome)]
1. Pyruvate + Thiamin diphosphate => 2-(alpha-Hydroxyethyl)thiamine diphosphate. Pyruvate + Thiamin diphosphate <=> 2-(alpha-Hydroxyethyl)thiamine diphosphate + CO2 (R00014, EC 1.2.4.1). Catalysed by pyruvate dehydrogenase E1 component: Cabther_A1164.
2. 2-(alpha-Hydroxyethyl)thiamine diphosphate + Enzyme N6-(lipoyl)lysine <=> [Dihydrolipoyllysine-residue acetyltransferase] S-acetyldihydrolipoyllysine + Thiamin diphosphate (R03270, EC 1.2.4.1). Catalysed by pyruvate dehydrogenase E1 component: Cabther_A1164.
3. [Dihydrolipoyllysine-residue acetyltransferase] S-acetyldihydrolipoyllysine <=> Acetyl-CoA + Enzyme N6-(dihydrolipoyl)lysine. Acetyl-CoA + Enzyme N6-(dihydrolipoyl)lysine <=> CoA + [Dihydrolipoyllysine-residue acetyltransferase] S-acetyldihydrolipoyllysine (R02569, EC 2.3.1.12). Catalysed by pyruvate dehydrogenase E2 component (dihydrolipoyllysine-residue acetyltransferase): Cabther_A0753.
Alternative to steps 1-3: Pyruvate => Acetyl-CoA. Pyruvate + CoA + NAD+ <=> Acetyl-CoA + CO2 + NADH + H+ (R00209, EC 1.2.1.104). Catalysed by pyruvate dehydrogenase E1 component: Cabther_A1164; dihydrolipoyl dehydrogenase: Cabther_A2232; pyruvate dehydrogenase E2 component (dihydrolipoyllysine-residue acetyltransferase): Cabther_A0753. Alternatively: 2 Reduced ferredoxin + Acetyl-CoA + CO2 + 2 H+ <=> 2 Oxidized ferredoxin + Pyruvate + CoA (R01196, EC 1.2.7.11). Catalysed by 2-oxoglutarate/2-oxoacid ferredoxin oxidoreductase subunit alpha: Cabther_B0327; 2-oxoglutarate/2-oxoacid ferredoxin oxidoreductase subunit beta: Cabther_B0326.
4. Enzyme N6-(dihydrolipoyl)lysine <=> Enzyme N6-(lipoyl)lysine. Enzyme N6-(dihydrolipoyl)lysine + NAD+ <=> Enzyme N6-(lipoyl)lysine + NADH + H+ (R07618, EC 1.8.1.4). Catalysed by dihydrolipoyl dehydrogenase: Cabther_A2232.

[Phosphate acetyltransferase-acetate kinase pathway, acetyl-CoA => acetate (module M00579, complete in this genome)]
1. Acetyl-CoA <=> Acetyl phosphate. Acetyl-CoA + Orthophosphate <=> CoA + Acetyl phosphate (R00230, EC 2.3.1.8). Catalysed by phosphate acetyltransferase: Cabther_A1909.
2. Acetyl phosphate <=> Acetate. ATP + Acetate <=> ADP + Acetyl phosphate (R00315, EC 2.7.2.1). Catalysed by acetate kinase: Cabther_B0746.

[CAM (Crassulacean acid metabolism), dark (module M00168, complete in this genome)]
1. Phosphoenolpyruvate + CO2 => Oxaloacetate. Orthophosphate + Oxaloacetate <=> H2O + Phosphoenolpyruvate + CO2 (R00345, EC 4.1.1.31). Catalysed by phosphoenolpyruvate carboxylase: Cabther_A2240.
2. Oxaloacetate <=> (S)-Malate. (S)-Malate + NAD+ <=> Oxaloacetate + NADH + H+ (R00342, EC 1.1.1.37). Catalysed by malate dehydrogenase: Cabther_B0639.

[CAM (Crassulacean acid metabolism), light (module M00169, complete in this genome)]
1. (S)-Malate <=> Pyruvate + CO2. (S)-Malate + NADP+ <=> Pyruvate + CO2 + NADPH + H+ (R00216, EC 1.1.1.40). Catalysed by malate dehydrogenase (oxaloacetate-decarboxylating)(NADP+): Cabther_A1134.
2. Pyruvate <=> Phosphoenolpyruvate. ATP + Pyruvate + Orthophosphate <=> AMP + Phosphoenolpyruvate + Diphosphate (R00206, EC 2.7.9.1). Catalysed by pyruvate, orthophosphate dikinase: Cabther_A1636.

[Further reactions]
Phosphoenolpyruvate => Pyruvate. ATP + Pyruvate <=> ADP + Phosphoenolpyruvate (R00200, EC 2.7.1.40). Catalysed by pyruvate kinase: Cabther_A1384.
Acetyl phosphate => Acetate. Acetyl phosphate + H2O <=> Acetate + Orthophosphate (R00317, EC 3.6.1.7). Catalysed by acylphosphatase: Cabther_B0184.
Acetate <=> Acetyl adenylate. ATP + Acetate <=> Diphosphate + Acetyl adenylate (R00316, EC 6.2.1.1). Catalysed by acetyl-CoA synthetase: Cabther_B0662.
Acetyl adenylate <=> Acetyl-CoA. Acetyl adenylate + CoA <=> AMP + Acetyl-CoA (R00236, EC 6.2.1.1). Catalysed by acetyl-CoA synthetase: Cabther_B0662.
Acetyl-CoA => Acetoacetyl-CoA. 2 Acetyl-CoA <=> CoA + Acetoacetyl-CoA (R00238, EC 2.3.1.9). Catalysed by acetyl-CoA C-acetyltransferase: Cabther_B0569, Cabther_A1856.
Acetyl-CoA => Malonyl-CoA. ATP + Acetyl-CoA + HCO3- <=> ADP + Orthophosphate + Malonyl-CoA (R00742, EC 6.4.1.2). Catalysed by acetyl-CoA carboxylase carboxyl transferase subunit alpha: Cabther_A0290; acetyl-CoA carboxylase carboxyl transferase subunit beta: Cabther_A0523.
Oxaloacetate <=> Phosphoenolpyruvate. ATP + Oxaloacetate <=> ADP + Phosphoenolpyruvate + CO2 (R00341, EC 4.1.1.49). Catalysed by phosphoenolpyruvate carboxykinase (ATP): Cabther_A0695.
Phosphoenolpyruvate => Pyruvate. Nucleoside triphosphate + Pyruvate <=> NDP + Phosphoenolpyruvate (R02320, EC 2.7.1.40). Catalysed by pyruvate kinase: Cabther_A1384.
(S)-Malate <=> Fumarate. (S)-Malate <=> Fumarate + H2O (R01082, EC 4.2.1.2). Catalysed by fumarate hydratase, class II: Cabther_A0338.
(S)-Lactate <=> Pyruvate. (S)-Lactate + NAD+ <=> Pyruvate + NADH + H+ (R00703, EC 1.1.1.27). Catalysed by L-lactate dehydrogenase: Cabther_A0304.
Acetaldehyde <=> Acetate. Acetaldehyde + NAD+ + H2O <=> Acetate + NADH + H+ (R00710, EC 1.2.1.3). Catalysed by aldehyde dehydrogenase (NAD+): Cabther_B0254.
Ethanol <=> Acetaldehyde. Ethanol + NAD+ <=> Acetaldehyde + NADH + H+ (R00754, EC 1.1.1.1). Catalysed by alcohol dehydrogenase, propanol-preferring: Cabther_A1652.
(R)-S-Lactoylglutathione => (R)-Lactate. (R)-S-Lactoylglutathione + H2O <=> Glutathione + (R)-Lactate (R01736, EC 3.1.2.6). Catalysed by hydroxyacylglutathione hydrolase: Cabther_A0227.

[Modules complete in this genome]
Phosphate acetyltransferase-acetate kinase pathway, acetyl-CoA => acetate (M00579)
CAM (Crassulacean acid metabolism), dark (M00168)
Pyruvate oxidation, pyruvate => acetyl-CoA (M00307)
CAM (Crassulacean acid metabolism), light (M00169)
